Organism: Chenopodium quinoa
Source: MapMan bin assignment (MapMan store resource 546)

Genes assigned to this bin (3):
- aur62004330-ra
- aur62033312-ra
- aur62033347-ra

MapMan bin: RNA processing > RNA modification > tRNA maturation > A-to-I RNA editing > tRNA adenosine deaminase (TAD1)
Identifier: 16.2.4.10.1
Parent bin: RNA processing > RNA modification > tRNA maturation > A-to-I RNA editing
